Phenylalanine, tyrosine and tryptophan biosynthesis in Paraburkholderia fungorum
Subsystem of Paraburkholderia_fungorum_MAG_06__testmultiplegenomes_RAST_fbamodel_SEED_model (TheMEMOLab/SalmonMicrobialGenomeAtlas_SMGA), a genome-scale metabolic model of Paraburkholderia fungorum. It holds 20 reactions and 17 genes.
The model file names no subsystems; reactions are grouped by the subsystem or pathway that their identifiers have in BiGG, VMH, KEGG or MetaCyc, so a group may be only a fragment of its pathway.

1. ATP:shikimate 3-phosphotransferase (rxn01739_c0), EC 2.7.1.71
   ATP + Shikimate => ADP + H+ + 3-phosphoshikimate  (cytosol_0)
   Genes: Paraburkholderia_fungorum_MAG_06__testmultiplegenomes.RAST.CDS.1150

2. Phosphoenolpyruvate 3 phosphoshikimate 5 O 1 carboxyvinyl transferase (rxn02476_c0), EC 2.5.1.19
   Phosphoenolpyruvate + 3-phosphoshikimate <=> Phosphate + 5-O--1-Carboxyvinyl-3-phosphoshikimate  (cytosol_0)
   Genes: Paraburkholderia_fungorum_MAG_06__testmultiplegenomes.RAST.CDS.2358 or Paraburkholderia_fungorum_MAG_06__testmultiplegenomes.RAST.CDS.2359

3. 5 O 1 Carboxyvinyl 3 phosphoshikimate phosphate lyase chorismate forming (rxn01255_c0), EC 4.2.3.5
   5-O--1-Carboxyvinyl-3-phosphoshikimate => Phosphate + Chorismate  (cytosol_0)
   Genes: unknown gene

4. Chorismate pyruvate-lyase (amino-accepting) (rxn00727_c0), EC 4.1.3.27
   L-Glutamine + Chorismate => Pyruvate + L-Glutamate + H+ + Anthranilate  (cytosol_0)
   Genes: Paraburkholderia_fungorum_MAG_06__testmultiplegenomes.RAST.CDS.1252 and Paraburkholderia_fungorum_MAG_06__testmultiplegenomes.RAST.CDS.1251

5. N 5 Phospho D ribosylanthranilate pyrophosphate phosphoribosyl transferase (rxn00791_c0), EC 2.4.2.18
   Anthranilate + PRPP => PPi + H+ + N-5-phosphoribosyl-anthranilate  (cytosol_0)
   Genes: Paraburkholderia_fungorum_MAG_06__testmultiplegenomes.RAST.CDS.1250

6. N-(5-Phospho-beta-D-ribosyl)anthranilate ketol-isomerase (rxn02508_c0), EC 5.3.1.24
   N-5-phosphoribosyl-anthranilate <=> 1-(2-carboxyphenylamino)-1-deoxyribulose 5-phosphate  (cytosol_0)
   Genes: Paraburkholderia_fungorum_MAG_06__testmultiplegenomes.RAST.CDS.117

7. 1 2 Carboxyphenylamino 1 deoxy D ribulose 5 phosphate carboxy lyasecyclizing (rxn02507_c0), EC 4.1.1.48
   H+ + 1-(2-carboxyphenylamino)-1-deoxyribulose 5-phosphate => H2O + CO2 + Indoleglycerol phosphate  (cytosol_0)
   Genes: Paraburkholderia_fungorum_MAG_06__testmultiplegenomes.RAST.CDS.1249

8. 1S 2R 1 C indol 3 ylglycerol 3 phosphate D glyceraldehyde 3 phosphate lyase (rxn01682_c0), EC 4.1.2.8, 4.2.1.20
   Indoleglycerol phosphate <=> Glyceraldehyde3-phosphate + indol  (cytosol_0)
   Genes: Paraburkholderia_fungorum_MAG_06__testmultiplegenomes.RAST.CDS.118 and Paraburkholderia_fungorum_MAG_06__testmultiplegenomes.RAST.CDS.120

9. L serine hydro lyase adding indole L tryptophan forming (rxn00474_c0), EC 4.2.1.122, 4.2.1.20
   L-Serine + indol => H2O + L-Tryptophan  (cytosol_0)
   Genes: Paraburkholderia_fungorum_MAG_06__testmultiplegenomes.RAST.CDS.120 and Paraburkholderia_fungorum_MAG_06__testmultiplegenomes.RAST.CDS.118

10. Chorismate pyruvatemutase (rxn01256_c0), EC 5.4.99.5
   Chorismate => Prephenate  (cytosol_0)
   Genes: Paraburkholderia_fungorum_MAG_06__testmultiplegenomes.RAST.CDS.2356 or (Paraburkholderia_fungorum_MAG_06__testmultiplegenomes.RAST.CDS.311 or Paraburkholderia_fungorum_MAG_06__testmultiplegenomes.RAST.CDS.2356) or Paraburkholderia_fungorum_MAG_06__testmultiplegenomes.RAST.CDS.2289

11. Prephenate:NAD+ oxidoreductase(decarboxylating) (rxn01268_c0), EC 1.3.1.12
   NAD + Prephenate => NADH + CO2 + p-hydroxyphenylpyruvate  (cytosol_0)
   Genes: Paraburkholderia_fungorum_MAG_06__testmultiplegenomes.RAST.CDS.2358 or Paraburkholderia_fungorum_MAG_06__testmultiplegenomes.RAST.CDS.2359

12. Prephenate:NADP+ oxidoreductase(decarboxylating) (rxn01269_c0), EC 1.3.1.13
   NADP + Prephenate => NADPH + CO2 + p-hydroxyphenylpyruvate  (cytosol_0)
   Genes: Paraburkholderia_fungorum_MAG_06__testmultiplegenomes.RAST.CDS.2358

13. prephenate hydro lyase decarboxylating phenylpyruvate forming (rxn01000_c0), EC 4.2.1.51, 4.2.1.91
   H+ + Prephenate => H2O + CO2 + Phenylpyruvate  (cytosol_0)
   Genes: Paraburkholderia_fungorum_MAG_06__testmultiplegenomes.RAST.CDS.2356 or (Paraburkholderia_fungorum_MAG_06__testmultiplegenomes.RAST.CDS.2356 or Paraburkholderia_fungorum_MAG_06__testmultiplegenomes.RAST.CDS.311)

14. chorismate pyruvate lyase amino accepting anthranilate forming (rxn00726_c0), EC 4.1.3.27
   NH3 + Chorismate => H2O + Pyruvate + H+ + Anthranilate  (cytosol_0)
   Genes: Paraburkholderia_fungorum_MAG_06__testmultiplegenomes.RAST.CDS.1251 and Paraburkholderia_fungorum_MAG_06__testmultiplegenomes.RAST.CDS.1252

15. Shikimate NADP plus 3 oxidoreductase (rxn01740_c0), EC 1.1.1.25, 1.1.1.282
   NADP + Shikimate <=> NADPH + H+ + 3-Dehydroshikimate  (cytosol_0)
   Genes: Paraburkholderia_fungorum_MAG_06__testmultiplegenomes.RAST.CDS.1337

16. L arogenate hydro lyase decarboxylating L phenylalanine forming (rxn00490_c0), EC 4.2.1.51, 4.2.1.91
   H+ + Pretyrosine => H2O + CO2 + L-Phenylalanine  (cytosol_0)
   Genes: Paraburkholderia_fungorum_MAG_06__testmultiplegenomes.RAST.CDS.311

17. Phosphoenolpyruvate D erythrose 4 phosphate C 1 carboxyvinyltransferase phosphate hydrolysing 2 carboxy 2 oxoethyl forming (rxn01332_c0), EC 2.5.1.54, 4.1.2.15
   H2O + Phosphoenolpyruvate + D-Erythrose4-phosphate => Phosphate + DAHP  (cytosol_0)
   Genes: Paraburkholderia_fungorum_MAG_06__testmultiplegenomes.RAST.CDS.1006

18. 2 Dehydro 3 deoxy D arabino heptonate 7 phosphate phosphate lyase cyclyzing (rxn02212_c0), EC 4.2.3.4
   DAHP => Phosphate + 5-Dehydroquinate  (cytosol_0)
   Genes: Paraburkholderia_fungorum_MAG_06__testmultiplegenomes.RAST.CDS.1151

19. 3-Dehydroquinate hydro-lyase (rxn02213_c0), EC 4.2.1.10
   5-Dehydroquinate => H2O + 3-Dehydroshikimate  (cytosol_0)
   Genes: Paraburkholderia_fungorum_MAG_06__testmultiplegenomes.RAST.CDS.1330

20. L-arogenate:NAD+ oxidoreductase (rxn00525_c0), EC 1.3.1.43, 1.3.1.79
   NAD + Pretyrosine => NADH + CO2 + L-Tyrosine  (cytosol_0)
   Genes: Paraburkholderia_fungorum_MAG_06__testmultiplegenomes.RAST.CDS.2358